Biosynthesis of enediyne antibiotics - Rhodoferax sediminis CHu59-6-5
KEGG pathway rhf01059
Organism: Rhodoferax sediminis CHu59-6-5 (Prokaryotes > Bacteria > Betaproteobacteria > Rhodoferax)
Derived from the reference map by orthology, which does not show that the pathway is active here.
Class: Metabolism > Metabolism of terpenoids and polyketides

[Reactions]
- (S)-beta-Tyrosyl-[pcp] => (S)-3-Chloro-beta-tyrosyl-[pcp]. (S)-beta-Tyrosyl-[pcp] + FADH2 + Cl- + Oxygen + H+ <=> (S)-3-Chloro-beta-tyrosyl-[pcp] + FAD + 2 H2O (R11368, EC 1.14.19.-). Catalysed by flavin reductase: EUB48_08835.
- (R)-2-Aza-beta-tyrosyl-[pcp] => (R)-2-Aza-3-chloro-beta-tyrosyl-[pcp]. (R)-2-Aza-beta-tyrosyl-[pcp] + FADH2 + Cl- + Oxygen + H+ <=> (R)-2-Aza-3-chloro-beta-tyrosyl-[pcp] + FAD + 2 H2O (R11393, EC 1.14.19.-). Catalysed by flavin reductase: EUB48_08835.
